adenosine nucleotides degradation I

Organism: Zea mays CML277
Source: MaizeGDB_E2P2_CML277 E2P2 pathway table (computationally predicted pathway/genome database)

Identifier: PWY-6596
Synonyms: purine nucleotide catabolism
Pathway class: Adenosine Nucleotide Degradation
Evidence in the reference record: computational

Summary (from the reference record of this pathway):
General Background The distinction between nucleoside degradation and salvage is not always straight forward. A general rule is that degradation pathways start with the nucleotide forms and convert them to simpler forms, eventually leading to complete mineralization, while salvage pathways start with either the nucleoside or the free base form, and convert those to the nucleotide forms. Nucleotide recycling is achieved by a combination of both types - a nucleotide is partially degraded via a degradation pathway, but the products are shuttled into a salvage pathway rather then towrds complete mineralization. About This Pathway In most plants, purine nucleotides are completely degraded to CO2 and ammonia via the ureides S-allantoin and allantoate. This degradation proceeds via the intermediates xanthine and urate. The initial step of AMP degradation is the conversion of AMP to IMP, which is converted to xanthine in two alternative routes, via xanthosine or hypoxanthine. The product of this pathway, urate, is converted to to S-allantoin as described in urate degradation to allantoin. The plant pathway is very similar to that found in mammals. However, mammals do not have the enzyme guanosine deaminase (EC 3.5.4.15) [PMID 14725335] (see purine nucleotides degradation II (aerobic)).

Reaction steps:
1. H+ + AMP + H2O => IMP + ammonium (EC 3.5.4.17, 3.5.4.6; AMP-DEAMINASE-RXN)
   no enzyme is linked to this step in the database
2. IMP + H2O + NAD+ <=> XMP + NADH + H+ (EC 1.1.1.205; IMP-DEHYDROG-RXN)
   enzyme: IMP dehydrogenase, encoded by Zm00024ab058090, Zm00024ab060360, Zm00024ab090690, Zm00024ab194560, Zm00024ab217240
3. XMP + H2O => xanthosine + phosphate (EC 3.1.3.5; XMPXAN-RXN)
   enzyme: 5'-nucleotidase, encoded by Zm00024ab059910, Zm00024ab157880, Zm00024ab221810, Zm00024ab308390, Zm00024ab320190, Zm00024ab340860, Zm00024ab369200
4. xanthosine + H2O => D-ribofuranose + xanthine (EC 3.2.2.1; RXN0-363)
   enzyme: purine nucleosidase, encoded by Zm00024ab097770
5. IMP + H2O => inosine + phosphate (EC 3.1.3.99, 3.1.3.5; RXN-7607)
   no enzyme is linked to this step in the database
   follows step 1
6. inosine + H2O => D-ribofuranose + hypoxanthine (EC 3.2.2.2; INOSINE-NUCLEOSIDASE-RXN)
   enzyme: inosine nucleosidase, encoded by Zm00024ab129260, Zm00024ab340960, Zm00024ab357380, Zm00024ab417700
7. hypoxanthine + NAD+ + H2O => xanthine + NADH + H+ (EC 1.17.1.4; RXN-7682)
   no enzyme is linked to this step in the database
8. xanthine + NAD+ + H2O <=> urate + NADH + H+ (EC 1.17.1.4; RXN0-901)
   enzyme: xanthine dehydrogenase, encoded by Zm00024ab021340
   follows step 4

Genes (18): Zm00024ab058090, Zm00024ab060360, Zm00024ab090690, Zm00024ab194560, Zm00024ab217240, Zm00024ab059910, Zm00024ab157880, Zm00024ab221810, Zm00024ab308390, Zm00024ab320190, Zm00024ab340860, Zm00024ab369200, Zm00024ab097770, Zm00024ab129260, Zm00024ab340960, Zm00024ab357380, Zm00024ab417700, Zm00024ab021340
